# OPUNC12G00380 targets

Organism: Oryza punctata
Source: PlantRegMap
Method: promoter scan with the factor's binding motif, no further support

Genes with the motif in their promoter (993):
EPlOPUG00000003220 EPlOPUG00000002129 OPUNC08G18490 OPUNC12G01170 EPlOPUG00000003616 OPUNC03G13910 EPlOPUG00000001986 OPUNC06G11860 OPUNC07G12780 OPUNC02G18050 OPUNC06G16380 OPUNC03G30020 OPUNC02G02320 OPUNC08G00690 OPUNC05G19750 OPUNC01G00920 EPlOPUG00000001699 OPUNC07G03890 EPlOPUG00000003980 OPUNC03G14300 OPUNC06G12530 OPUNC03G37120 OPUNC08G20290 OPUNC04G19540 OPUNC08G10820
OPUNC05G04580 OPUNC05G12040 OPUNC06G06760 OPUNC02G16040 OPUNC07G25440 OPUNC01G02940 OPUNC02G18430 OPUNC04G21890 OPUNC10G06920 OPUNC04G03160 OPUNC01G02730 OPUNC02G16410 OPUNC01G26560 OPUNC02G01520 OPUNC04G01860 EPlOPUG00000000828 OPUNC10G03020 OPUNC09G04970 OPUNC01G22390 OPUNC06G08460 OPUNC06G18690 OPUNC10G12210 OPUNC02G16210 OPUNC01G36310 EPlOPUG00000002577
EPlOPUG00000004351 OPUNC02G05590 EPlOPUG00000004707 OPUNC10G13510 OPUNC01G30890 OPUNC05G00560 EPlOPUG00000003914 EPlOPUG00000003504 EPlOPUG00000003770 OPUNC11G09140 OPUNC03G31160 OPUNC04G06080 OPUNC12G07050 OPUNC11G13660 OPUNC01G11800 OPUNC08G11070 OPUNC12G17430 OPUNC01G18530 EPlOPUG00000000038 EPlOPUG00000003848 OPUNC08G01100 EPlOPUG00000002439 OPUNC01G03780 OPUNC04G05830 EPlOPUG00000003083
OPUNC03G31650 OPUNC01G32280 EPlOPUG00000003629 EPlOPUG00000005078 OPUNC05G08750 OPUNC01G09200 EPlOPUG00000003910 EPlOPUG00000004416 EPlOPUG00000001862 EPlOPUG00000001432 OPUNC08G15510 EPlOPUG00000001727 OPUNC02G24630 OPUNC03G00320 EPlOPUG00000004264 OPUNC09G14660 EPlOPUG00000000252 OPUNC09G08680 EPlOPUG00000002976 EPlOPUG00000003061 OPUNC11G01130 EPlOPUG00000004942 OPUNC01G39780 OPUNC08G10300 OPUNC10G13330
OPUNC08G12000 OPUNC11G12860 OPUNC03G00270 OPUNC01G05400 EPlOPUG00000005032 OPUNC08G00790 EPlOPUG00000003959 EPlOPUG00000002611 OPUNC12G12360 OPUNC03G01250 OPUNC09G12030 OPUNC07G18940 OPUNC01G00270 OPUNC08G06940 OPUNC05G22670 OPUNC12G00950 EPlOPUG00000000674 OPUNC11G03810 OPUNC10G03280 OPUNC03G30510 OPUNC08G07370 EPlOPUG00000004159 EPlOPUG00000003865 OPUNC05G24520 OPUNC06G05410
EPlOPUG00000001678 OPUNC04G15810 OPUNC04G24820 EPlOPUG00000000671 EPlOPUG00000002414 OPUNC01G00020 EPlOPUG00000003892 CYN OPUNC05G04610 OPUNC04G23000 OPUNC03G10640 OPUNC01G04990 EPlOPUG00000005122 OPUNC12G09330 EPlOPUG00000003661 OPUNC01G30110 OPUNC11G09210 OPUNC09G12530 OPUNC07G22600 OPUNC07G15900 OPUNC08G03960 OPUNC05G09960 OPUNC05G22430 OPUNC08G15410 OPUNC01G15730
EPlOPUG00000004235 OPUNC08G16450 OPUNC07G24270 EPlOPUG00000000842 EPlOPUG00000001184 EPlOPUG00000005096 OPUNC10G17140 EPlOPUG00000000200 OPUNC08G21690 OPUNC04G27860 OPUNC01G35470 EPlOPUG00000003915 OPUNC11G09120 EPlOPUG00000001703 OPUNC11G19640 OPUNC06G22040 OPUNC01G21440 OPUNC09G16210 OPUNC04G21280 OPUNC09G07740 OPUNC11G07080 EPlOPUG00000005064 OPUNC12G04630 EPlOPUG00000003105 EPlOPUG00000004222
OPUNC04G01010 OPUNC09G07020 EPlOPUG00000003395 OPUNC02G09890 OPUNC04G19010 OPUNC08G11730 OPUNC02G34340 EPlOPUG00000003301 OPUNC09G16480 OPUNC12G15470 OPUNC07G11330 EPlOPUG00000000496 EPlOPUG00000002438 OPUNC02G21110 OPUNC02G23680 OPUNC10G01710 OPUNC03G13060 OPUNC10G13430 OPUNC02G09880 OPUNC10G08140 OPUNC01G23860 OPUNC04G12950 OPUNC11G07910 OPUNC01G14260 OPUNC02G14400
OPUNC08G07300 OPUNC03G24680 OPUNC03G31060 OPUNC05G18110 OPUNC05G04450 EPlOPUG00000002609 EPlOPUG00000002419 EPlOPUG00000002608 OPUNC04G04080 OPUNC12G06610 OPUNC03G00520 OPUNC12G06080 OPUNC03G30800 OPUNC06G24450 OPUNC10G13080 EPlOPUG00000003771 OPUNC07G12490 OPUNC10G17520 OPUNC10G18150 OPUNC07G09920 OPUNC08G19810 EPlOPUG00000003302 OPUNC01G11730 OPUNC02G12040 OPUNC06G11400
OPUNC03G18790 EPlOPUG00000000152 OPUNC06G05380 OPUNC02G29450 EPlOPUG00000003501 OPUNC11G07320 OPUNC09G04360 OPUNC07G20700 OPUNC03G15980 OPUNC05G02330 EPlOPUG00000000261 OPUNC01G13940 OPUNC10G11460 EPlOPUG00000003556 OPUNC11G03130 EPlOPUG00000004940 OPUNC04G19640 OPUNC02G10790 OPUNC10G04140 OPUNC03G01820 OPUNC05G21640 EPlOPUG00000000232 EPlOPUG00000003341 OPUNC08G08110 EPlOPUG00000003143
OPUNC04G23550 OPUNC09G02740 EPlOPUG00000000812 OPUNC03G06280 OPUNC01G07070 OPUNC04G01570 EPlOPUG00000001863 OPUNC04G14690 OPUNC10G12660 OPUNC03G29750 OPUNC03G20810 OPUNC04G07910 OPUNC10G08160 OPUNC09G11090 OPUNC04G02740 OPUNC06G22210 OPUNC04G05790 EPlOPUG00000000800 OPUNC05G14520 EPlOPUG00000003357 EPlOPUG00000003396 OPUNC06G10290 EPlOPUG00000003280 OPUNC11G04870 OPUNC01G03290
EPlOPUG00000004243 EPlOPUG00000004895 OPUNC11G05440 OPUNC04G20880 OPUNC02G00590 OPUNC10G12820 EPlOPUG00000004917 EPlOPUG00000002395 OPUNC02G17880 EPlOPUG00000001835 OPUNC01G41300 OPUNC05G06830 EPlOPUG00000003086 OPUNC03G10190 OPUNC01G36930 OPUNC06G18150 OPUNC09G15080 EPlOPUG00000001014 OPUNC05G04100 EPlOPUG00000000284 OPUNC06G04080 OPUNC03G25050 OPUNC02G01490 OPUNC11G18390 EPlOPUG00000003781
OPUNC02G34880 OPUNC04G14520 OPUNC06G12310 OPUNC01G08070 OPUNC03G07890 OPUNC07G22490 EPlOPUG00000001284 EPlOPUG00000000192 OPUNC03G11840 OPUNC05G02590 OPUNC10G07180 OPUNC02G08290 OPUNC12G09830 OPUNC03G14180 OPUNC01G03900 OPUNC04G05190 OPUNC05G00320 OPUNC02G21120 OPUNC09G10930 OPUNC05G22090 OPUNC07G00210 EPlOPUG00000004041 OPUNC11G16600 OPUNC01G32880 OPUNC02G00790
EPlOPUG00000004999 OPUNC11G13670 OPUNC05G22130 EPlOPUG00000005094 OPUNC01G05250 OPUNC03G16070 OPUNC11G03440 OPUNC01G19360 OPUNC06G06830 OPUNC01G36140 OPUNC01G04690 OPUNC11G05450 OPUNC01G37020 OPUNC04G03620 OPUNC09G08440 OPUNC07G02250 EPlOPUG00000004558 OPUNC07G00050 OPUNC01G18510 OPUNC07G25570 OPUNC10G11330 OPUNC02G08480 OPUNC10G06410 OPUNC12G14830 OPUNC01G25790
OPUNC02G20430 OPUNC06G02250 OPUNC04G18950 OPUNC01G07110 OPUNC01G13960 OPUNC07G24540 OPUNC01G00970 EPlOPUG00000000229 EPlOPUG00000001030 OPUNC01G23640 OPUNC12G03010 OPUNC01G09170 OPUNC10G16920 OPUNC09G18550 OPUNC05G18150 EPlOPUG00000004898 EPlOPUG00000005095 OPUNC08G04450 EPlOPUG00000002823 OPUNC05G08730 OPUNC12G13240 OPUNC03G19070 OPUNC09G16490 EPlOPUG00000003628 OPUNC01G16570
OPUNC07G19110 OPUNC02G06350 EPlOPUG00000002699 OPUNC06G00160 EPlOPUG00000004158 EPlOPUG00000004538 EPlOPUG00000002797 OPUNC07G06180 OPUNC09G00360 OPUNC02G03620 OPUNC07G07750 OPUNC02G17940 OPUNC09G07230 EPlOPUG00000003831 OPUNC06G19780 OPUNC06G10830 OPUNC03G03990 OPUNC03G07800 EPlOPUG00000001200 OPUNC02G18980 EPlOPUG00000001987 EPlOPUG00000001566 OPUNC07G16940 OPUNC02G00180 OPUNC09G05730
OPUNC03G03330 EPlOPUG00000003393 OPUNC09G13720 EPlOPUG00000001473 OPUNC02G09940 OPUNC03G14790 OPUNC03G02720 OPUNC01G30280 OPUNC06G10700 EPlOPUG00000003296 OPUNC03G11110 EPlOPUG00000004239 OPUNC03G25410 OPUNC11G01610 OPUNC02G02930 OPUNC08G17590 EPlOPUG00000003072 OPUNC05G00250 EPlOPUG00000001256 EPlOPUG00000003075 OPUNC12G15950 OPUNC05G06960 OPUNC02G31350 OPUNC09G11960 OPUNC08G11270
OPUNC03G29740 OPUNC12G12560 EPlOPUG00000002257 OPUNC08G05540 OPUNC07G01740 EPlOPUG00000001597 EPlOPUG00000004961 EPlOPUG00000003837 OPUNC09G12740 OPUNC05G18510 OPUNC04G10960 EPlOPUG00000002405 EPlOPUG00000003813 OPUNC04G17910 OPUNC01G17270 OPUNC02G17380 EPlOPUG00000003073 OPUNC03G35140 OPUNC02G19340 OPUNC11G17960 OPUNC01G32440 EPlOPUG00000003247 EPlOPUG00000001698 EPlOPUG00000004527 OPUNC09G04170
OPUNC06G21370 EPlOPUG00000001867 OPUNC09G00640 OPUNC08G13510 OPUNC06G06070 OPUNC03G08990 OPUNC01G23050 OPUNC11G11050 EPlOPUG00000003836 OPUNC07G09210 OPUNC06G20080 EPlOPUG00000005103 OPUNC02G00840 EPlOPUG00000003373 EPlOPUG00000002654 OPUNC08G18650 OPUNC02G16480 EPlOPUG00000003451 OPUNC12G13870 OPUNC02G22070 OPUNC04G04490 OPUNC11G04570 OPUNC01G28410 OPUNC01G39480 EPlOPUG00000001768
EPlOPUG00000002648 OPUNC01G02270 OPUNC02G11940 OPUNC05G08780 OPUNC07G15320 OPUNC07G04080 EPlOPUG00000000245 OPUNC08G01530 OPUNC01G00910 EPlOPUG00000001565 EPlOPUG00000003211 EPlOPUG00000002818 OPUNC06G24800 EPlOPUG00000004350 OPUNC03G05800 EPlOPUG00000000801 EPlOPUG00000004013 EPlOPUG00000003615 EPlOPUG00000002389 OPUNC04G08850 EPlOPUG00000004308 OPUNC02G05040 OPUNC08G14030 OPUNC02G20330 OPUNC07G05420
EPlOPUG00000001410 OPUNC01G12380 OPUNC03G19490 OPUNC09G12390 OPUNC09G06410 OPUNC11G05040 OPUNC04G18000 OPUNC12G07000 EPlOPUG00000000448 OPUNC03G16990 OPUNC07G02520 OPUNC01G40600 OPUNC01G36680 OPUNC01G35440 EPlOPUG00000004786 OPUNC10G14420 OPUNC11G15480 OPUNC10G10900 OPUNC09G08690 OPUNC01G26910 EPlOPUG00000000987 OPUNC08G14940 EPlOPUG00000005035 EPlOPUG00000003391 EPlOPUG00000004884
OPUNC05G06780 OPUNC03G18690 OPUNC03G15740 EPlOPUG00000004727 OPUNC01G21490 EPlOPUG00000000877 OPUNC10G16640 OPUNC12G17190 OPUNC07G10130 OPUNC11G12500 OPUNC11G16590 EPlOPUG00000001665 OPUNC02G18620 OPUNC01G27960 OPUNC07G13420 OPUNC09G15490 OPUNC09G08140 OPUNC11G00490 EPlOPUG00000003936 EPlOPUG00000001289 OPUNC05G13670 OPUNC12G12250 OPUNC10G16350 OPUNC12G10210 EPlOPUG00000005176
OPUNC01G16110 OPUNC08G07800 OPUNC03G21290 OPUNC03G21550 OPUNC04G28050 EPlOPUG00000001435 OPUNC05G08720 OPUNC06G13450 OPUNC07G21540 OPUNC09G01600 OPUNC06G00720 OPUNC09G09370 OPUNC11G13190 OPUNC03G34040 OPUNC10G04850 OPUNC02G34330 EPlOPUG00000005207 OPUNC04G27470 OPUNC03G05620 EPlOPUG00000003920 EPlOPUG00000003903 OPUNC07G02650 OPUNC07G25840 EPlOPUG00000005162 OPUNC07G04960
EPlOPUG00000003883 OPUNC01G32330 EPlOPUG00000000782 OPUNC03G02700 EPlOPUG00000000011 OPUNC01G03860 OPUNC07G21930 OPUNC08G03700 OPUNC01G31290 OPUNC01G16010 OPUNC12G05790 OPUNC04G16550 OPUNC05G01680 EPlOPUG00000003120 OPUNC06G17870 OPUNC02G12470 EPlOPUG00000004324 OPUNC04G12150 OPUNC12G16240 OPUNC08G18780 OPUNC09G18010 OPUNC03G34490 OPUNC08G20720 EPlOPUG00000003297 OPUNC02G16420
EPlOPUG00000000936 OPUNC07G25430 OPUNC06G03210 OPUNC01G01550 OPUNC08G18700 OPUNC09G07730 OPUNC08G19890 OPUNC05G24010 OPUNC03G13840 OPUNC03G13430 EPlOPUG00000000539 OPUNC05G15800 EPlOPUG00000001002 OPUNC02G16640 OPUNC06G05830 OPUNC09G18250 OPUNC05G08060 OPUNC07G21130 OPUNC12G02990 EPlOPUG00000002067 EPlOPUG00000002574 OPUNC10G08180 OPUNC02G23060 OPUNC10G05550 EPlOPUG00000000250
EPlOPUG00000000683 EPlOPUG00000002959 OPUNC02G26130 EPlOPUG00000000251 EPlOPUG00000004475 OPUNC05G21830 EPlOPUG00000002698 OPUNC07G03410 EPlOPUG00000004941 OPUNC01G31060 OPUNC05G16470 OPUNC07G17640 OPUNC05G20120 EPlOPUG00000002750 OPUNC03G09420 OPUNC11G19950 OPUNC12G14290 OPUNC08G03910 OPUNC12G04570 OPUNC12G00420 OPUNC10G01120 OPUNC04G14330 OPUNC01G02780 EPlOPUG00000004865 OPUNC03G07030
OPUNC06G02410 OPUNC03G19140 OPUNC12G10600 OPUNC05G25230 OPUNC10G01430 OPUNC07G21270 OPUNC03G36740 OPUNC12G05530 EPlOPUG00000001302 OPUNC07G12990 OPUNC03G06880 EPlOPUG00000003725 OPUNC05G19350 OPUNC10G01820 OPUNC06G19380 OPUNC12G15580 OPUNC11G13180 OPUNC01G44740 OPUNC02G27240 OPUNC04G06190 OPUNC11G15000 OPUNC03G19520 EPlOPUG00000000435 OPUNC02G26350 EPlOPUG00000002822
OPUNC03G35400 EPlOPUG00000002250 OPUNC11G06510 OPUNC05G05070 EPlOPUG00000002048 OPUNC01G40630 EPlOPUG00000004231 OPUNC02G00020 OPUNC01G32530 OPUNC08G19340 OPUNC03G31310 OPUNC06G17330 EPlOPUG00000004157 OPUNC02G10590 OPUNC03G04910 OPUNC03G07990 OPUNC06G15580 OPUNC05G07690 OPUNC11G00030 OPUNC06G00790 OPUNC02G25860 EPlOPUG00000001788 OPUNC05G13600 OPUNC01G16290 OPUNC04G05900
OPUNC03G35060 OPUNC06G17730 EPlOPUG00000001787 OPUNC08G17020 OPUNC04G02420 EPlOPUG00000002156 OPUNC09G11720 OPUNC01G32380 EPlOPUG00000003909 EPlOPUG00000001587 OPUNC05G10290 OPUNC11G17040 OPUNC09G12990 EPlOPUG00000000531 EPlOPUG00000003803 OPUNC08G09110 EPlOPUG00000002948 OPUNC11G17700 OPUNC07G01610 EPlOPUG00000003935 OPUNC01G17650 OPUNC12G01000 EPlOPUG00000002783 EPlOPUG00000003527 OPUNC10G09510
OPUNC05G03210 OPUNC05G06820 EPlOPUG00000000234 OPUNC02G25520 OPUNC09G15090 OPUNC03G21540 EPlOPUG00000003755 EPlOPUG00000000977 OPUNC08G19610 OPUNC09G01870 EPlOPUG00000002681 EPlOPUG00000001913 OPUNC05G09530 OPUNC07G24860 OPUNC11G02710 OPUNC04G12350 OPUNC12G10150 OPUNC07G11930 EPlOPUG00000002888 EPlOPUG00000000814 EPlOPUG00000000165 EPlOPUG00000004087 EPlOPUG00000003830 OPUNC04G04780 EPlOPUG00000004706
EPlOPUG00000005000 OPUNC12G15600 OPUNC04G09230 OPUNC06G02990 OPUNC01G03040 OPUNC07G22070 EPlOPUG00000003802 OPUNC02G04980 OPUNC06G07000 EPlOPUG00000002296 EPlOPUG00000003025 OPUNC03G03550 EPlOPUG00000001598 OPUNC10G00430 OPUNC08G15810 OPUNC11G12720 OPUNC08G08400 OPUNC09G04950 EPlOPUG00000001845 OPUNC02G35570 OPUNC03G22970 OPUNC03G34690 OPUNC03G20790 OPUNC05G22480 OPUNC02G11760
OPUNC12G08830 OPUNC04G08570 OPUNC04G11610 OPUNC12G16870 OPUNC04G23570 OPUNC03G30990 EPlOPUG00000004257 OPUNC01G02260 OPUNC12G13610 OPUNC06G24610 EPlOPUG00000001388 EPlOPUG00000001552 OPUNC01G37870 EPlOPUG00000003101 OPUNC03G36830 OPUNC02G15050 OPUNC08G07510 OPUNC02G15600 OPUNC01G43570 OPUNC06G04520 OPUNC05G15900 OPUNC12G17720 EPlOPUG00000002388 OPUNC09G12350 OPUNC01G26220
OPUNC02G19100 EPlOPUG00000000183 EPlOPUG00000002991 EPlOPUG00000002631 OPUNC08G17330 OPUNC04G09320 OPUNC08G13090 OPUNC08G12080 OPUNC01G27700 EPlOPUG00000003982 OPUNC01G40270 EPlOPUG00000002715 EPlOPUG00000000983 OPUNC01G09970 OPUNC07G15260 OPUNC08G08020 OPUNC03G17010 OPUNC01G01580 EPlOPUG00000004516 EPlOPUG00000002416 EPlOPUG00000003500 EPlOPUG00000003074 OPUNC06G15060 OPUNC03G26560 OPUNC10G13130
OPUNC05G12280 OPUNC02G00870 OPUNC03G33700 EPlOPUG00000002869 OPUNC08G05130 OPUNC07G04150 OPUNC03G37750 OPUNC07G09310 OPUNC07G16390 OPUNC01G33710 OPUNC05G16880 OPUNC03G10520 OPUNC08G01790 OPUNC12G13980 EPlOPUG00000004118 EPlOPUG00000003356 OPUNC10G10130 OPUNC02G17490 OPUNC02G23100 OPUNC08G00210 OPUNC02G22470 EPlOPUG00000002682 OPUNC07G25670 EPlOPUG00000003348 OPUNC03G37480
EPlOPUG00000002748 OPUNC07G24550 EPlOPUG00000000433 OPUNC12G13360 EPlOPUG00000000885 OPUNC05G12590 OPUNC05G06010 OPUNC10G00420 EPlOPUG00000003085 OPUNC12G14840 OPUNC05G20490 EPlOPUG00000002444 EPlOPUG00000004099 OPUNC05G10590 EPlOPUG00000001375 OPUNC01G21260 OPUNC07G16860 OPUNC02G09660 OPUNC10G02950 OPUNC03G25470 OPUNC01G43740 OPUNC01G20400 OPUNC02G20540 OPUNC10G11540 OPUNC01G09260
OPUNC12G00840 EPlOPUG00000000778 EPlOPUG00000002498 OPUNC02G13980 EPlOPUG00000002879 OPUNC08G00770 EPlOPUG00000001470 EPlOPUG00000003039 OPUNC02G05110 OPUNC06G04720 OPUNC01G36940 OPUNC05G10040 OPUNC08G01080 EPlOPUG00000003644 OPUNC10G07370 OPUNC03G01720 OPUNC03G37650 OPUNC05G06970 OPUNC08G06580 EPlOPUG00000004529 OPUNC08G16130 OPUNC01G32350 OPUNC07G15010 OPUNC09G06850 OPUNC07G17470
OPUNC01G00900 OPUNC03G10110 OPUNC01G03890 OPUNC01G28150 OPUNC03G29020 OPUNC02G20210 EPlOPUG00000002323 OPUNC03G35720 OPUNC09G06910 EPlOPUG00000003839 OPUNC12G10240 OPUNC10G07230 OPUNC02G15040 OPUNC09G17190 OPUNC02G26110 OPUNC10G00300 OPUNC07G03990 EPlOPUG00000000827 OPUNC04G15500 EPlOPUG00000003505 EPlOPUG00000001164 OPUNC07G22020 OPUNC06G12640 OPUNC02G24170 OPUNC03G21270
EPlOPUG00000003900 EPlOPUG00000004160 OPUNC07G14700 OPUNC07G09050 OPUNC03G34380 OPUNC05G00470 OPUNC02G09550 OPUNC08G00580 OPUNC03G30140 OPUNC12G04440 EPlOPUG00000004894 OPUNC01G07840 OPUNC11G00990 OPUNC01G13760 OPUNC03G35270 OPUNC03G15770 EPlOPUG00000003026 OPUNC05G12940 OPUNC01G37830 OPUNC01G44260 EPlOPUG00000001044 OPUNC03G32880 EPlOPUG00000003658 OPUNC12G02840 OPUNC06G16920
EPlOPUG00000003165 EPlOPUG00000002630 OPUNC08G01140 EPlOPUG00000004230 OPUNC10G08020 OPUNC07G21310 EPlOPUG00000001112 OPUNC09G00910 OPUNC02G11630 EPlOPUG00000001726 EPlOPUG00000003896 OPUNC02G26290 EPlOPUG00000004998 OPUNC05G09280 EPlOPUG00000003840 OPUNC03G22310 EPlOPUG00000004888 OPUNC07G12320 OPUNC08G12130 OPUNC11G18060 OPUNC03G06160 OPUNC02G04540 OPUNC10G18350 OPUNC06G00260 OPUNC01G35940
OPUNC07G01790 OPUNC04G07990 OPUNC02G27070 OPUNC01G12570 OPUNC02G21210 OPUNC08G08500 OPUNC08G05510 EPlOPUG00000003038 OPUNC03G29090 OPUNC07G18720 OPUNC04G27530 OPUNC01G25700 EPlOPUG00000002624 OPUNC09G04760 EPlOPUG00000005140 OPUNC03G31500 OPUNC07G05750 OPUNC08G10340
